EMBL GEMs Bradyrhizobium valentinum LmjM3: Putative Transporters
Organism: Bradyrhizobium valentinum LmjM3
5 reactions and 2 genes.
The model file names no subsystems; reactions are grouped by the subsystem or pathway that their identifiers have in BiGG, VMH, KEGG or MetaCyc, so a group may be only a fragment of its pathway.

- Cyanate [extracellular space] + H+ [extracellular space] → Cyanate [cytosol] + H+ [cytosol]. Cyanate transport via proton symport, no gene assigned.
- D-Galactarate [extracellular space] + H+ [extracellular space] ⇌ D-Galactarate [cytosol] + H+ [cytosol]. D-galactarte transport via proton symport, reversible, no gene assigned.
- 3-hydroxycinnamic acid [extracellular space] + H+ [extracellular space] ⇌ 3-hydroxycinnamic acid [cytosol] + H+ [cytosol]. 3-hydroxycinnamic acid transport via proton symport, reversible, encoded by WP_082645816.1.
- 3-(3-hydroxy-phenyl)propionate [extracellular space] + H+ [extracellular space] ⇌ 3-(3-hydroxy-phenyl)propionate [cytosol] + H+ [cytosol]. 3-(3-hydroxyphenyl)propionate transport via proton symport, reversible, encoded by WP_082645816.1.
- H+ [extracellular space] + Phenylpropanoate [extracellular space] ⇌ H+ [cytosol] + Phenylpropanoate [cytosol]. 3-phenylpropionate transport via proton symport, reversible, encoded by WP_057850956.1.